A KEGG organism pathway
Organism: Naumovozyma dairenensis (Eukaryotes > Fungi > Ascomycetes > Saccharomycetes)
The steps and any description are KEGG's general ones. This genome's genes are matched to them by orthology.

Reaction sequence 1 (genes listed for only part of it):
(1) 4-Hydroxybenzoate + all-trans-Polyprenyl diphosphate => 4-Hydroxy-3-polyprenylbenzoate. all-trans-Polyprenyl diphosphate + 4-Hydroxybenzoate <=> 4-Hydroxy-3-polyprenylbenzoate + Diphosphate (R05000, EC 2.5.1.39). Catalysed by 4-hydroxybenzoate polyprenyltransferase: NDAI0K02330 (NDAI_0K02330).
(2) 4-Hydroxy-3-polyprenylbenzoate => 3,4-Dihydroxy-5-polyprenylbenzoate. 4-Hydroxy-3-polyprenylbenzoate + 2 Reduced [2Fe-2S] ferredoxin + Oxygen + 2 H+ <=> 3,4-Dihydroxy-5-polyprenylbenzoate + 2 Oxidized [2Fe-2S] ferredoxin + H2O (R08770, EC 1.14.15.45). Catalysed by 4-hydroxy-3-polyprenylbenzoate 5-hydroxylase / 2-methoxy-6-polyprenylphenol 4-hydroxylase: NDAI0I02990 (NDAI_0I02990).
(3) 3,4-Dihydroxy-5-polyprenylbenzoate => 3-Methoxy-4-hydroxy-5-polyprenylbenzoate. 3,4-Dihydroxy-5-polyprenylbenzoate + S-Adenosyl-L-methionine <=> 3-Methoxy-4-hydroxy-5-polyprenylbenzoate + S-Adenosyl-L-homocysteine (R08771, EC 2.1.1.114). Catalysed by polyprenyldihydroxybenzoate methyltransferase / 3-demethylubiquinol 3-O-methyltransferase: NDAI0G04260 (NDAI_0G04260).
(4) 3-Methoxy-4-hydroxy-5-polyprenylbenzoate => 2-Polyprenyl-6-methoxyphenol. 3-Methoxy-4-hydroxy-5-polyprenylbenzoate <=> 2-Polyprenyl-6-methoxyphenol + CO2 (R08772, EC 4.1.1.130). Catalysed by 4-hydroxy-3-methoxy-5-polyprenylbenzoate decarboxylase: NDAI0C04750 (NDAI_0C04750).
(5) 2-Polyprenyl-6-methoxyphenol => 2-Methoxy-6-all-trans-polyprenyl-1,4-benzoquinol. 2-Polyprenyl-6-methoxyphenol + 2 Reduced [2Fe-2S] ferredoxin + Oxygen + 2 H+ <=> 2-Methoxy-6-all-trans-polyprenyl-1,4-benzoquinol + 2 Oxidized [2Fe-2S] ferredoxin + H2O (R13426, EC 1.14.15.46). Catalysed by 4-hydroxy-3-polyprenylbenzoate 5-hydroxylase / 2-methoxy-6-polyprenylphenol 4-hydroxylase: NDAI0I02990.
(6) 2-Methoxy-6-all-trans-polyprenyl-1,4-benzoquinol => 5-Methoxy-2-methyl-3-(all-trans-polyprenyl)benzene-1,4-diol. S-Adenosyl-L-methionine + 2-Methoxy-6-all-trans-polyprenyl-1,4-benzoquinol <=> S-Adenosyl-L-homocysteine + 5-Methoxy-2-methyl-3-(all-trans-polyprenyl)benzene-1,4-diol (R09737, EC 2.1.1.201). Catalysed by 2-methoxy-6-polyprenyl-1,4-benzoquinol methylase: NDAI0E00340 (NDAI_0E00340).
(7) 5-Methoxy-2-methyl-3-(all-trans-polyprenyl)benzene-1,4-diol <=> 2-Polyprenyl-3-methyl-6-methoxy-1,4-benzoquinone. Reaction R13456. No gene is listed for this step.
(8) 2-Polyprenyl-3-methyl-6-methoxy-1,4-benzoquinone => 2-Polyprenyl-3-methyl-5-hydroxy-6-methoxy-1,4-benzoquinone. 2-Polyprenyl-3-methyl-6-methoxy-1,4-benzoquinone + NADH + Oxygen <=> 2-Polyprenyl-3-methyl-5-hydroxy-6-methoxy-1,4-benzoquinone + NAD+ + H2O (R13408, EC 1.14.13.253). Catalysed by 3-demethoxyubiquinone 3-hydroxylase (NADH): NDAI0C01540 (NDAI_0C01540).
(9) 2-Polyprenyl-3-methyl-5-hydroxy-6-methoxy-1,4-benzoquinone <=> Ubiquinone. 2-Polyprenyl-3-methyl-5-hydroxy-6-methoxy-1,4-benzoquinone + S-Adenosyl-L-methionine <=> Ubiquinone + S-Adenosyl-L-homocysteine (R08781, EC 2.1.1.64). Catalysed by polyprenyldihydroxybenzoate methyltransferase / 3-demethylubiquinol 3-O-methyltransferase: NDAI0G04260.

Further reactions:
* 5-Methoxy-2-methyl-3-(all-trans-polyprenyl)benzene-1,4-diol => 3-Demethylubiquinol. 5-Methoxy-2-methyl-3-(all-trans-polyprenyl)benzene-1,4-diol + Reduced acceptor + Oxygen <=> 3-Demethylubiquinol + Acceptor + H2O (R12067, EC 1.14.99.60). Catalysed by 3-demethoxyubiquinol 3-hydroxylase: NDAI0C01540.
* Phylloquinone => Phylloquinol. Phylloquinone + NADH + H+ <=> Phylloquinol + NAD+ (R03816, EC 1.6.5.2). Catalysed by NAD(P)H dehydrogenase (quinone): NDAI0A05780 (NDAI_0A05780), NDAI0D01320 (NDAI_0D01320), NDAI0G04400 (NDAI_0G04400).
* Links 2-Polyprenyl-3-methyl-6-methoxy-1,4-benzoquinone and 2-Polyprenyl-3-methyl-5-hydroxy-6-methoxy-1,4-benzoquinone. 2-Polyprenyl-3-methyl-6-methoxy-1,4-benzoquinone + Reduced acceptor + Oxygen <=> 2-Polyprenyl-3-methyl-5-hydroxy-6-methoxy-1,4-benzoquinone + Acceptor + H2O (R08775, EC 1.14.13.-). Catalysed by 3-demethoxyubiquinol 3-hydroxylase: NDAI0C01540.
* Menaquinone => Menaquinol. Menaquinone + H+ + NADH <=> Menaquinol + NAD+ (R02964, EC 1.6.5.2). Catalysed by NAD(P)H dehydrogenase (quinone): NDAI0A05780, NDAI0D01320, NDAI0G04400.
* L-Tyrosine => 3-(4-Hydroxyphenyl)pyruvate. L-Tyrosine + 2-Oxoglutarate <=> 3-(4-Hydroxyphenyl)pyruvate + L-Glutamate (R00734, EC 2.6.1.5, 2.6.1.57). Catalysed by aromatic amino acid aminotransferase I / 2-aminoadipate transaminase: NDAI0I02830 (NDAI_0I02830).
* 2-Hexaprenyl-3-methyl-5-hydroxy-6-methoxy-1,4-benzoquinone => Ubiquinone. 2-Hexaprenyl-3-methyl-5-hydroxy-6-methoxy-1,4-benzoquinone + S-Adenosyl-L-methionine <=> Ubiquinone-6 + S-Adenosyl-L-homocysteine (R02175, EC 2.1.1.64). Catalysed by polyprenyldihydroxybenzoate methyltransferase / 3-demethylubiquinol 3-O-methyltransferase: NDAI0G04260.
* S-Adenosyl-L-methionine + 3-Demethylubiquinone-9 <=> S-Adenosyl-L-homocysteine + Ubiquinone-9 (R07235, EC 2.1.1.64). Catalysed by polyprenyldihydroxybenzoate methyltransferase / 3-demethylubiquinol 3-O-methyltransferase: NDAI0G04260.
* 2-Polyprenyl-6-methoxyphenol + Oxygen <=> 2-Polyprenyl-6-methoxy-1,4-benzoquinone + H2O (R08773, EC 1.14.13.-). Catalysed by 4-hydroxy-3-polyprenylbenzoate 5-hydroxylase / 2-methoxy-6-polyprenylphenol 4-hydroxylase: NDAI0I02990.
* 2-Polyprenyl-6-methoxy-1,4-benzoquinone + S-Adenosyl-L-methionine <=> 2-Polyprenyl-3-methyl-6-methoxy-1,4-benzoquinone + S-Adenosyl-L-homocysteine (R08774). Catalysed by 2-methoxy-6-polyprenyl-1,4-benzoquinol methylase: NDAI0E00340.

Name of this pathway: Ubiquinone and other terpenoid-quinone biosynthesis - Naumovozyma dairenensis
KEGG pathway ndi00130
Class: Metabolism > Metabolism of cofactors and vitamins

Modules complete in this genome:
* Ubiquinone biosynthesis, eukaryotes, 4-hydroxybenzoate + polyprenyl-PP => ubiquinone (M00128)
